Clusters of the STRING functional association network
Organism: Nelumbo nucifera
Each line gives the genes, then the name.

LOC104586627, LOC104589804, LOC104588178, LOC104589751, LOC104590751, LOC104591771, LOC104593387, LOC104591384, LOC104595748, LOC104593454, LOC104597272, LOC104597305, LOC104595530, LOC104599817, LOC104595892, LOC104596705, LOC104596791, LOC104601434, LOC104600718, LOC104603619, LOC104600253, LOC104604722, LOC104601360, LOC104601322, LOC104605424, LOC104607336, LOC104608098, LOC104608411, LOC104608944, LOC104609821, LOC104608943, LOC104606558, LOC104607448, LOC104611957, LOC104612196, LOC104612194, LOC104608817, LOC104608940, LOC104612192, LOC104611984, LOC104612953, LOC104586686, LOC109115534, LOC104611955, LOC104612229 -> Mixed, incl. TB2/DP1, HVA22 family, and F-box associated domain
LOC104586627, LOC104589804, LOC104588178, LOC104589751, LOC104590751, LOC104591771, LOC104593387, LOC104591384, LOC104595748, LOC104593454, LOC104597272, LOC104597305, LOC104595530, LOC104595892, LOC104596705, LOC104596791, LOC104601434, LOC104600718, LOC104603619, LOC104600253, LOC104604722, LOC104601360, LOC104601322, LOC104607336, LOC104608098, LOC104608411, LOC104608944, LOC104608943, LOC104606558, LOC104607448, LOC104611957, LOC104612194, LOC104608817, LOC104608940, LOC104611984, LOC104612953, LOC104586686, LOC109115534, LOC104611955, LOC104612229 -> Mixed, incl. TB2/DP1, HVA22 family, and RHD3/Sey1
LOC104586627, LOC104589804, LOC104588178, LOC104589751, LOC104590751, LOC104591771, LOC104593387, LOC104591384, LOC104595748, LOC104593454, LOC104597272, LOC104597305, LOC104595530, LOC104595892, LOC104596705, LOC104596791, LOC104601434, LOC104600718, LOC104603619, LOC104600253, LOC104601360, LOC104601322, LOC104608098, LOC104608411, LOC104608943, LOC104606558, LOC104607448, LOC104608817, LOC104608940, LOC104611984, LOC104612953, LOC104611955 -> Mixed, incl. TB2/DP1, HVA22 family, and RHD3/Sey1
LOC104586627, LOC104589804, LOC104588178, LOC104589751, LOC104590751, LOC104591771, LOC104593387, LOC104595748, LOC104597272, LOC104597305, LOC104595530, LOC104595892, LOC104596705, LOC104596791, LOC104601434, LOC104600718, LOC104603619, LOC104600253, LOC104601360, LOC104608098, LOC104608411, LOC104608943, LOC104607448, LOC104608817, LOC104611984, LOC104612953, LOC104611955 -> Mixed, incl. TB2/DP1, HVA22 family, and RHD3/Sey1
LOC104586627, LOC104589804, LOC104588178, LOC104590751, LOC104591771, LOC104593387, LOC104595748, LOC104597272, LOC104597305, LOC104595892, LOC104596705, LOC104596791, LOC104601434, LOC104600718, LOC104603619, LOC104601360, LOC104608098, LOC104608411, LOC104607448, LOC104608817, LOC104611984, LOC104611955 -> TB2/DP1, HVA22 family, and RHD3/Sey1
LOC104589804, LOC104588178, LOC104593387, LOC104597272, LOC104595892, LOC104596705, LOC104600718, LOC104601360, LOC104608098, LOC104608411, LOC104607448, LOC104608817, LOC104611984, LOC104611955 -> TB2/DP1, HVA22 family, and RHD3/Sey1
LOC104593387, LOC104601360, LOC104608411, LOC104607448, LOC104611955 -> Lunapark family, and TB2/DP1, HVA22 family
LOC104588178, LOC104597272, LOC104596705, LOC104600718, LOC104608098, LOC104608817 -> RHD3/Sey1, and Lunapark family
LOC104591813, LOC104595884, LOC104598162, LOC104595093, LOC104599945 -> Mixed, incl. GEM-like protein, and Proximal/distal pattern formation
LOC104587535, LOC104590527, LOC104588066, LOC104588403, LOC104596561, LOC104592880, LOC104600001, LOC104598657, LOC104603395, LOC104603230, LOC104604837, LOC104604195, LOC104605377, LOC104608631, LOC104610897, LOC104612615, LOC104609173, LOC104612514, LOC104589223, LOC104603914 -> Mixed, incl. BT1 family, and AT-hook motif nuclear-localized protein
LOC104587535, LOC104592880, LOC104598657, LOC104604837, LOC104605377, LOC104608631, LOC104610897, LOC104612615, LOC104612514, LOC104589223 -> Mixed, incl. Folate-biopterin transporter, and Transmembrane protein TMEM64
LOC104592880, LOC104598657, LOC104604837, LOC104605377, LOC104610897 -> Folate-biopterin transporter, and Vacuolar protein processing
LOC104588066, LOC104596561, LOC104603395, LOC104609173, LOC104603914 -> BT1 family
LOC104588225, LOC104588176, LOC104588544, LOC104588348, LOC104586261, LOC104597976, LOC104600078, LOC104596359, LOC104600259, LOC104598863, LOC104600346, LOC104605018, LOC104605426, LOC104602165, LOC104602497, LOC104603872, LOC104604339, LOC104608322, LOC104605911 -> Mixed, incl. F-box protein At5g39250-like, and Positive regulation of cell population proliferation
LOC104588544, LOC104597976, LOC104596359, LOC104600259, LOC104598863, LOC104605018, LOC104605426, LOC104602165, LOC104604339, LOC104608322 -> Mixed, incl. F-box protein At5g39250-like, and F-box associated
LOC104588544, LOC104600259, LOC104605018, LOC104602165, LOC104608322 -> Galactose oxidase/kelch, beta-propeller, and A Receptor for Ubiquitination Targets
LOC104588225, LOC104588176, LOC104588348, LOC104586261, LOC104600078, LOC104600346, LOC104603872, LOC104605911 -> Mixed, incl. Regulation of ketone biosynthetic process, and Heavy metal-associated isoprenylated plant protein 47
LOC104586241, LOC104586600, LOC104586699, LOC104588382, LOC104590389, LOC104588377, LOC104591720, LOC104593727, LOC104589456, LOC104594643, LOC104595027, LOC104594187, LOC104591888, LOC104597089, LOC104597277, LOC104597416, LOC104594336, LOC104597086, LOC104597154, LOC104599229, LOC104596466, LOC104600532, LOC104596834, LOC104596941, LOC104599200, LOC104597258, LOC104602508, LOC104601126, LOC104599137, LOC104602715, LOC104602518, LOC104601124, LOC104604714, LOC104605632, LOC104606081, LOC104608171, LOC104608168, LOC104608281, LOC104607566, LOC104609533, LOC104609544, LOC104606792, LOC104610594, LOC104612233, LOC104612320, LOC104612431, LOC104613004, LOC104613388, LOC104610251, LOC104612569, LOC104588766, LOC104606345, LOC104611224, LOC104612459, LOC104586209 -> Mixed, incl. PRA1 family protein, and C-terminal to LisH motif.
LOC104590389, LOC104595027, LOC104594187, LOC104597277, LOC104597416, LOC104597154, LOC104599229, LOC104600532, LOC104596834, LOC104596941, LOC104599200, LOC104602715, LOC104602518, LOC104604714, LOC104605632, LOC104606081, LOC104608168, LOC104608281, LOC104607566, LOC104609533, LOC104610594, LOC104612233, LOC104613004, LOC104610251, LOC104612569, LOC104588766, LOC104606345, LOC104586209 -> Mixed, incl. C-terminal to LisH motif., and Yippee domain
LOC104594187, LOC104597277, LOC104597416, LOC104597154, LOC104599229, LOC104596834, LOC104596941, LOC104599200, LOC104602715, LOC104602518, LOC104604714, LOC104605632, LOC104606081, LOC104608168, LOC104607566, LOC104610594, LOC104612233, LOC104613004, LOC104610251, LOC104612569, LOC104588766, LOC104606345, LOC104586209 -> C-terminal to LisH motif., and Yippee domain
LOC104597416, LOC104597154, LOC104599229, LOC104596834, LOC104599200, LOC104602715, LOC104605632, LOC104606081, LOC104607566, LOC104610594, LOC104612233, LOC104613004, LOC104610251, LOC104612569, LOC104588766, LOC104606345, LOC104586209 -> CTLH/CRA C-terminal to LisH motif domain, and HDACs deacetylate histones
LOC104597416, LOC104597154, LOC104599229, LOC104599200, LOC104605632, LOC104610594, LOC104613004, LOC104610251, LOC104612569, LOC104588766, LOC104606345, LOC104586209 -> CTLH/CRA C-terminal to LisH motif domain, and Armadillo-type fold containing protein ARMC8/Vid28
LOC104597416, LOC104597154, LOC104599229, LOC104599200, LOC104613004, LOC104586209 -> GID complex, and Ran-binding protein Vid30/RanBPM/SPLA, SPRY domain
LOC104586241, LOC104586600, LOC104586699, LOC104588382, LOC104588377, LOC104591720, LOC104593727, LOC104589456, LOC104594643, LOC104591888, LOC104597089, LOC104594336, LOC104597086, LOC104596466, LOC104597258, LOC104602508, LOC104601126, LOC104599137, LOC104601124, LOC104608171, LOC104609544, LOC104606792, LOC104612320, LOC104612431, LOC104613388, LOC104611224, LOC104612459 -> PRA1 family protein, and Yip1 domain
LOC104586241, LOC104586699, LOC104588382, LOC104588377, LOC104591720, LOC104589456, LOC104591888, LOC104597089, LOC104596466, LOC104597258, LOC104602508, LOC104599137, LOC104601124, LOC104612320, LOC104613388, LOC104611224, LOC104612459 -> Yip1 domain, and PRA1 family protein
LOC104586241, LOC104586699, LOC104588382, LOC104588377, LOC104591720, LOC104597089, LOC104596466, LOC104599137, LOC104601124, LOC104612320, LOC104613388, LOC104611224 -> Yip1 domain, and Yif1 family
LOC104586241, LOC104586699, LOC104596466, LOC104599137, LOC104612320, LOC104611224 -> Yip1 domain, and Golgi apparatus membrane protein TVP23-like
LOC104588382, LOC104588377, LOC104591720, LOC104597089, LOC104601124, LOC104613388 -> Yip1 domain, and Yif1 family
LOC104589009, LOC104591225, LOC104595605, LOC104610824, LOC104612597 -> GTPase HflX, and AMP dimethylallyltransferase activity
LOC104594336, LOC104597086, LOC104608171, LOC104609544, LOC104612431 -> PRA1 family protein
LOC104597037, LOC104604751, LOC104601297, LOC104601176, LOC104604053, LOC104606379 -> Yos1-like, and Protein kish
LOC104594967, LOC104593811, LOC104599823, LOC104600102, LOC104600746, LOC104597225, LOC104605938, LOC104607596, LOC104610896, LOC104611603 -> Mixed, incl. Pollen allergen Ole e 1 family, and Cyclin-dependent protein kinase inhibitor SMR
LOC104599823, LOC104605938, LOC104607596, LOC104610896, LOC104611603 -> Pollen allergen Ole e 1 family, and Protodermal factor 1
LOC104592705, LOC104592353, LOC104598504, LOC104598027, LOC104599800 -> Protein of unknown function DUF863, plant, and ENT domain
LOC104587404, LOC104587749, LOC104585674, LOC104588706, LOC104586474, LOC104586449, LOC104588005, LOC104593911, LOC104594911, LOC104594454, LOC104592695, LOC104592837, LOC104595277, LOC104595803, LOC104597615, LOC104596393, LOC104597547, LOC104594215, LOC104594968, LOC104595020, LOC104600870, LOC104598279, LOC104599155, LOC104603001, LOC104604896, LOC104606599, LOC104603166, LOC104603525, LOC104608299, LOC104608400, LOC104607009, LOC104607042, LOC104611674, LOC104609055, LOC104610472, LOC104612894, LOC104613295, LOC104588149, LOC104595837, LOC104605318 -> Mostly uncharacterized, incl. Root UVB sensitive family, and Protein kinase C-like, phorbol ester/diacylglycerol-binding domain
LOC104587404, LOC104588706, LOC104586449, LOC104593911, LOC104594454, LOC104592695, LOC104595803, LOC104596393, LOC104594968, LOC104595020, LOC104600870, LOC104598279, LOC104599155, LOC104603001, LOC104603166, LOC104608400, LOC104607042, LOC104610472, LOC104612894, LOC104613295, LOC104588149 -> Mixed, incl. Root UVB sensitive family, and Protein kinase C-like, phorbol ester/diacylglycerol-binding domain
LOC104587404, LOC104588706, LOC104593911, LOC104594454, LOC104592695, LOC104595803, LOC104594968, LOC104603001, LOC104603166, LOC104608400, LOC104610472, LOC104613295 -> Mixed, incl. Protein kinase C-like, phorbol ester/diacylglycerol-binding domain, and Reticulon
LOC104595803, LOC104594968, LOC104603166, LOC104610472, LOC104613295 -> Protein kinase C-like, phorbol ester/diacylglycerol-binding domain, and Protein localization to cytoskeleton
LOC104588706, LOC104593911, LOC104594454, LOC104592695, LOC104603001, LOC104608400 -> Mixed, incl. Root UVB sensitive family, and Plant bZIP transcription factors
LOC104586449, LOC104596393, LOC104607042, LOC104612894, LOC104588149 -> Golgi pH regulator, conserved domain, and Rer1 family
